Organism: Chenopodium quinoa
Source: MapMan bin assignment (MapMan store resource 546)

Genes assigned to this bin (3):
- aur62009842-ra
- aur62004130-ra
- aur62038154-ra

MapMan bin: RNA processing > pre-RNA splicing > U2-type-intron-specific major spliceosome > U5 small nuclear ribonucleoprotein particle (snRNP) > protein factor (PRPF6/PRP1/STA1)
Identifier: 16.1.1.4.5
Parent bin: RNA processing > pre-RNA splicing > U2-type-intron-specific major spliceosome > U5 small nuclear ribonucleoprotein particle (snRNP)
